One subsystem of EMBL GEMs Anaerorhabdus furcosa ATCC 25662, a genome-scale metabolic model of Anaerorhabdus furcosa ATCC 25662: 48 reactions and 24 genes.
The model file names no subsystems; reactions are grouped by the subsystem or pathway that their identifiers have in BiGG, VMH, KEGG or MetaCyc, so a group may be only a fragment of its pathway.

1. 2-Acyl-sn-glycero-3-phosphatidate (n-C12:0) transporter via facilitated diffusion (periplasm)
   2-dodecanoyl-sn-glycerol 3-phosphate [periplasm] → 2-dodecanoyl-sn-glycerol 3-phosphate [cytosol]

2. 2-Acyl-sn-glycero-3-phosphatidate (n-C14:0) transporter via facilitated diffusion (periplasm)
   2-tetradecanoyl-sn-glycerol 3-phosphate [periplasm] → 2-tetradecanoyl-sn-glycerol 3-phosphate [cytosol]

3. 2-Acyl-sn-glycero-3-phosphatidate (n-C16:0) transporter via facilitated diffusion (periplasm)
   2-hexadecanoyl-sn-glycerol 3-phosphate [periplasm] → 2-hexadecanoyl-sn-glycerol 3-phosphate [cytosol]

4. 2-Acyl-sn-glycero-3-phosphatidate (n-C18:0) transporter via facilitated diffusion (periplasm)
   2-octadecanoyl-sn-glycerol 3-phosphate [periplasm] → 2-octadecanoyl-sn-glycerol 3-phosphate [cytosol]

5. 2-Acyl-sn-glycero-3-phosphatidate (n-C18:1) transporter via facilitated diffusion (periplasm)
   2-octadec-11-enoyl-sn-glycerol 3-phosphate [periplasm] → 2-octadec-11-enoyl-sn-glycerol 3-phosphate [cytosol]

6. 2-Acyl-sn-glycero-3-phosphoethanolamine (n-C12:0) transporter via facilitated diffusion (periplasm)
   2-Acyl-sn-glycero-3-phosphoethanolamine (n-C12:0) [periplasm] → 2-Acyl-sn-glycero-3-phosphoethanolamine (n-C12:0) [cytosol]

7. 2-Acyl-sn-glycero-3-phosphoethanolamine (n-C14:0) transporter via facilitated diffusion (periplasm)
   2-Acyl-sn-glycero-3-phosphoethanolamine (n-C14:0) [periplasm] → 2-Acyl-sn-glycero-3-phosphoethanolamine (n-C14:0) [cytosol]

8. 2-Acyl-sn-glycero-3-phosphoethanolamine (n-C14:1) transporter via facilitated diffusion (periplasm)
   2-Acyl-sn-glycero-3-phosphoethanolamine (n-C14:1) [periplasm] → 2-Acyl-sn-glycero-3-phosphoethanolamine (n-C14:1) [cytosol]

9. 2-Acyl-sn-glycero-3-phosphoethanolamine (n-C16:0) transporter via facilitated diffusion (periplasm)
   2-Acyl-sn-glycero-3-phosphoethanolamine (n-C16:0) [periplasm] → 2-Acyl-sn-glycero-3-phosphoethanolamine (n-C16:0) [cytosol]

10. 2-Acyl-sn-glycero-3-phosphoethanolamine (n-C16:1) transporter via facilitated diffusion (periplasm)
   2-Acyl-sn-glycero-3-phosphoethanolamine (n-C16:1) [periplasm] → 2-Acyl-sn-glycero-3-phosphoethanolamine (n-C16:1) [cytosol]

11. 2-Acyl-sn-glycero-3-phosphoethanolamine (n-C18:0) transporter via facilitated diffusion (periplasm)
   2-Acyl-sn-glycero-3-phosphoethanolamine (n-C18:0) [periplasm] → 2-Acyl-sn-glycero-3-phosphoethanolamine (n-C18:0) [cytosol]

12. 2-Acyl-sn-glycero-3-phosphoethanolamine (n-C18:1) transporter via facilitated diffusion (periplasm)
   2-Acyl-sn-glycero-3-phosphoethanolamine (n-C18:1) [periplasm] → 2-Acyl-sn-glycero-3-phosphoethanolamine (n-C18:1) [cytosol]

13. N-acetylmuramate transport via PEP:Pyr PTS (periplasm)
   Phosphoenolpyruvate [cytosol] + N-Acetylmuramate [periplasm] → N-acetylmuramate 6-phosphate [cytosol] + Pyruvate [cytosol]

14. D-alanyl-D-alanine (DalaDala) transport via ABC system (periplasm)
   ATP [cytosol] + H2O [cytosol] + D-Alanyl-D-alanine [periplasm] → ADP [cytosol] + D-Alanyl-D-alanine [cytosol] + H+ [cytosol] + Phosphate [cytosol]

15. L-arginine transport via ABC system (periplasm), EC 3.6.3.21
   ATP [cytosol] + H2O [cytosol] + L-Arginine [periplasm] → ADP [cytosol] + L-Arginine [cytosol] + H+ [cytosol] + Phosphate [cytosol]
   Genes: WP_078710951.1 and WP_078710953.1

16. Cellobiose transport via PEPPyr PTS
   Phosphoenolpyruvate [cytosol] + Cellobiose [extracellular space] → Pyruvate [cytosol] + 6pgg c [cytosol]
   Genes: (WP_078710763.1 and WP_078711967.1 and WP_078712187.1) or (WP_078710763.1 and WP_078710830.1 and WP_078711964.1 and WP_078711967.1 and WP_078712187.1) or (WP_078710763.1 and WP_078710832.1 and WP_078711967.1 and WP_078712187.1 and WP_078712640.1)

17. L-carnitine outward transport (H+ antiport)
   L-Carnitine [periplasm] + H+ [periplasm] ⇌ L-Carnitine [cytosol] + H+ [cytosol]

18. Carnitine/butyrobetaine antiporter (periplasm)
   Gamma-butyrobetaine [cytosol] + L-Carnitine [periplasm] → L-Carnitine [cytosol] + Gamma-butyrobetaine [periplasm]

19. L-cysteine export via ABC system (cytoplasm to periplasm), EC 3.6.3.21
   ATP [cytosol] + L-Cysteine [cytosol] + H2O [cytosol] → ADP [cytosol] + H+ [cytosol] + Phosphate [cytosol] + L-Cysteine [periplasm]
   Genes: (WP_078710727.1 and WP_078711120.1) or (WP_078711120.1 and WP_078712706.1)

20. D-arabinose transport via proton antiport (periplasm)
   H+ [periplasm] + D Arabinose [cytosol] → H+ [cytosol] + D Arabinose [periplasm]
   Genes: WP_078710959.1

21. Enterochelin transport2 via ABC system periplasm
   ATP [cytosol] + Enterochelin [cytosol] + H2O [cytosol] → ADP [cytosol] + H+ [cytosol] + Phosphate [cytosol] + Enterochelin [periplasm]
   Genes: WP_078712342.1

22. D-galactose transport via ABC system (periplasm), EC 3.6.3.17
   ATP [cytosol] + H2O [cytosol] + D-Galactose [periplasm] → ADP [cytosol] + D-Galactose [cytosol] + H+ [cytosol] + Phosphate [cytosol]
   Genes: WP_078712667.1 and WP_078712668.1 and WP_078712669.1

23. D-glucose transport via ABC system (periplasm), EC 3.6.3.17
   ATP [cytosol] + H2O [cytosol] + D-Glucose [periplasm] → ADP [cytosol] + D-Glucose [cytosol] + H+ [cytosol] + Phosphate [cytosol]
   Genes: WP_078712667.1 and WP_078712668.1 and WP_078712669.1

24. D-glucuronate transport via proton symport, reversible (periplasm)
   D-Glucuronate [periplasm] + H+ [periplasm] ⇌ D-Glucuronate [cytosol] + H+ [cytosol]
   Genes: WP_078711330.1

25. 4-aminobutyrate/glutamate antiport (periplasm)
   4-Aminobutanoate [cytosol] + L-Glutamate [periplasm] ⇌ L-Glutamate [cytosol] + 4-Aminobutanoate [periplasm]
   Genes: WP_078710692.1

26. H2O transport via diffusion (periplasm)
   H2O [periplasm] ⇌ H2O [cytosol]
   Genes: none (spontaneous)

27. L-histidine transport via ABC system (periplasm), EC 3.6.3.21
   ATP [cytosol] + H2O [cytosol] + L-Histidine [periplasm] → ADP [cytosol] + H+ [cytosol] + L-Histidine [cytosol] + Phosphate [cytosol]
   Genes: WP_078710951.1 and WP_078710953.1

28. L-histidine reversible transport via proton symport (periplasm)
   H+ [periplasm] + L-Histidine [periplasm] ⇌ H+ [cytosol] + L-Histidine [cytosol]

29. L-lysine transport via ABC system (periplasm), EC 3.6.3.21
   ATP [cytosol] + H2O [cytosol] + L-Lysine [periplasm] → ADP [cytosol] + H+ [cytosol] + L-Lysine [cytosol] + Phosphate [cytosol]
   Genes: WP_078710951.1 and WP_078710953.1

30. Methanol reversible transport via diffusion (periplasm)
   Methanol [periplasm] ⇌ Methanol [cytosol]
   Genes: none (spontaneous)

31. Phosphatidate transport via ABC system (n-C12:0, periplasm)
   ATP [cytosol] + H2O [cytosol] + 1,2-didodecanoyl-sn-glycerol 3-phosphate [cytosol] → ADP [cytosol] + H+ [cytosol] + Phosphate [cytosol] + 1,2-didodecanoyl-sn-glycerol 3-phosphate [periplasm]
   Genes: WP_078710876.1 or WP_078711299.1

32. Phosphatidate transport via ABC system (n-C14:0, periplasm)
   ATP [cytosol] + H2O [cytosol] + 1,2-ditetradecanoyl-sn-glycerol 3-phosphate [cytosol] → ADP [cytosol] + H+ [cytosol] + Phosphate [cytosol] + 1,2-ditetradecanoyl-sn-glycerol 3-phosphate [periplasm]
   Genes: WP_078710876.1 or WP_078711299.1

33. Phosphatidate transport via ABC system (n-C16:0, periplasm)
   ATP [cytosol] + H2O [cytosol] + 1,2-dihexadecanoyl-sn-glycerol 3-phosphate [cytosol] → ADP [cytosol] + H+ [cytosol] + Phosphate [cytosol] + 1,2-dihexadecanoyl-sn-glycerol 3-phosphate [periplasm]
   Genes: WP_078710876.1 or WP_078711299.1

34. Phosphatidate transport via ABC system (n-C18:0, periplasm)
   ATP [cytosol] + H2O [cytosol] + 1,2-dioctadecanoyl-sn-glycerol 3-phosphate [cytosol] → ADP [cytosol] + H+ [cytosol] + Phosphate [cytosol] + 1,2-dioctadecanoyl-sn-glycerol 3-phosphate [periplasm]
   Genes: WP_078710876.1 or WP_078711299.1

35. Phosphatidate transport via ABC system (n-C18:1, periplasm)
   ATP [cytosol] + H2O [cytosol] + 1,2-dioctadec-11-enoyl-sn-glycerol 3-phosphate [cytosol] → ADP [cytosol] + H+ [cytosol] + Phosphate [cytosol] + 1,2-dioctadec-11-enoyl-sn-glycerol 3-phosphate [periplasm]
   Genes: WP_078710876.1 or WP_078711299.1

36. Phosphatidylethanolamine transport via ABC system (n-C12:0, periplasm)
   ATP [cytosol] + H2O [cytosol] + Phosphatidylethanolamine (didodecanoyl, n-C12:0) [cytosol] → ADP [cytosol] + H+ [cytosol] + Phosphate [cytosol] + Phosphatidylethanolamine (didodecanoyl, n-C12:0) [periplasm]
   Genes: WP_078710876.1 or WP_078711299.1 or WP_078712341.1

37. Phosphatidylethanolamine transport via ABC system (n-C14:0, periplasm)
   ATP [cytosol] + H2O [cytosol] + Phosphatidylethanolamine (ditetradecanoyl, n-C14:0) [cytosol] → ADP [cytosol] + H+ [cytosol] + Phosphate [cytosol] + Phosphatidylethanolamine (ditetradecanoyl, n-C14:0) [periplasm]
   Genes: WP_078710876.1 or WP_078711299.1

38. Phosphatidylethanolamine transport via ABC system (n-C14:1, periplasm)
   ATP [cytosol] + H2O [cytosol] + Phosphatidylethanolamine (ditetradec-7-enoyl, n-C14:1) [cytosol] → ADP [cytosol] + H+ [cytosol] + Phosphate [cytosol] + Phosphatidylethanolamine (ditetradec-7-enoyl, n-C14:1) [periplasm]
   Genes: WP_078710876.1 or WP_078711299.1

39. Phosphatidylethanolamine transport via ABC system (n-C16:0, periplasm)
   ATP [cytosol] + H2O [cytosol] + Phosphatidylethanolamine (dihexadecanoyl, n-C16:0) [cytosol] → ADP [cytosol] + H+ [cytosol] + Phosphate [cytosol] + Phosphatidylethanolamine (dihexadecanoyl, n-C16:0) [periplasm]
   Genes: WP_078710876.1 or WP_078711299.1 or WP_078712341.1

40. Phosphatidylethanolamine transport via ABC system (n-C16:1, periplasm)
   ATP [cytosol] + H2O [cytosol] + Phosphatidylethanolamine (dihexadec-9enoyl, n-C16:1) [cytosol] → ADP [cytosol] + H+ [cytosol] + Phosphate [cytosol] + Phosphatidylethanolamine (dihexadec-9enoyl, n-C16:1) [periplasm]
   Genes: WP_078710876.1 or WP_078711299.1 or WP_078712341.1

41. Phosphatidylethanolamine transport via ABC system (n-C18:0, periplasm)
   ATP [cytosol] + H2O [cytosol] + Phosphatidylethanolamine (dioctadecanoyl, n-C18:0) [cytosol] → ADP [cytosol] + H+ [cytosol] + Phosphate [cytosol] + Phosphatidylethanolamine (dioctadecanoyl, n-C18:0) [periplasm]
   Genes: WP_078710876.1 or WP_078711299.1 or WP_078712341.1

42. Phosphatidylethanolamine transport via ABC system (n-C18:1, periplasm)
   ATP [cytosol] + H2O [cytosol] + Phosphatidylethanolamine (dioctadec-11-enoyl, n-C18:1) [cytosol] → ADP [cytosol] + H+ [cytosol] + Phosphate [cytosol] + Phosphatidylethanolamine (dioctadec-11-enoyl, n-C18:1) [periplasm]
   Genes: WP_078710876.1 or WP_078711299.1 or WP_078712341.1

43. D-ribose transport via ABC system (periplasm), EC 3.6.3.17
   ATP [cytosol] + H2O [cytosol] + D-Ribose [periplasm] → ADP [cytosol] + H+ [cytosol] + Phosphate [cytosol] + D-Ribose [cytosol]
   Genes: WP_078711603.1

44. Salmochelin S4 transport via ABC system periplasm
   ATP [cytosol] + H2O [cytosol] + Salmochelin-S4 [cytosol] → ADP [cytosol] + H+ [cytosol] + Phosphate [cytosol] + Salmochelin-S4 [periplasm]
   Genes: WP_078712342.1

45. Sucrose transport via PEP:Pyr  (periplasm)
   Phosphoenolpyruvate [cytosol] + Sucrose [periplasm] → Pyruvate [cytosol] + Sucrose 6-phosphate [cytosol]
   Genes: WP_078711391.1

46. L-xylulose transport in via proton symport (periplasm)
   H+ [periplasm] + L-Xylulose [periplasm] → H+ [cytosol] + L-Xylulose [cytosol]

47. Glutathione export via ABC system (cytoplasm to periplasm)
   ATP [cytosol] + Reduced glutathione [cytosol] + H2O [cytosol] → ADP [cytosol] + H+ [cytosol] + Phosphate [cytosol] + Reduced glutathione [periplasm]
   Genes: (WP_078710727.1 and WP_078711120.1) or (WP_078711120.1 and WP_078712706.1)

48. Reduced glutathione via ABC system (periplasm)
   ATP [cytosol] + H2O [cytosol] + Reduced glutathione [periplasm] → ADP [cytosol] + Reduced glutathione [cytosol] + H+ [cytosol] + Phosphate [cytosol]

Genes: WP_078710951.1, WP_078710953.1, WP_078710763.1, WP_078711967.1, WP_078712187.1, WP_078710830.1, WP_078711964.1, WP_078710832.1, WP_078712640.1, WP_078710727.1, WP_078711120.1, WP_078712706.1, WP_078710959.1, WP_078712342.1, WP_078712667.1, WP_078712668.1, WP_078712669.1, WP_078711330.1, WP_078710692.1, WP_078710876.1, WP_078711299.1, WP_078712341.1, WP_078711603.1, WP_078711391.1

Subsystem: Transport, Inner Membrane